Gut microbiome atlas model msp_0024, a genome-scale metabolic model of Hungatella effluvii (metagenomic species pangenome msp_0024): subsystems with one or two reactions
The model file names no subsystems; reactions are grouped by the subsystem or pathway that their identifiers have in BiGG, VMH, KEGG or MetaCyc, so a group may be only a fragment of its pathway.

1. Pyrophosphate phosphohydrolase, EC 3.6.1.1
   H2O + PPi -> 2 Phosphate + 2 H+  (cytosol)
Subsystem: (aminomethyl)phosphonate degradation

1. N-(6-Aminohexanoyl)-6-aminohexanoate amidohydrolase, EC 3.5.1.46
   H2O + N-(6-Aminohexanoyl)-6-aminohexanoate <-> 2 Epsilcapramine  (cytosol)
Subsystem: nylon-6 oligomer degradation

1. pyruvate:NAD+ 2-oxidoreductase (CoA-acetylating), EC 1.2.4.1, 1.8.1.4, 2.3.1.12, 1.2.1.51
   NAD + CoA + Pyruvate -> NADH + CO2 + Acetyl-CoA  (cytosol)
Subsystem: pyruvate fermentation to acetate and lactate I

1. Acetyl-CoA:orthophosphate acetyltransferase, EC 2.3.1.8
   Phosphate + Acetyl-CoA + H+ <-> CoA + Acetylphosphate  (cytosol)
2. ATP:acetate phosphotransferase, EC 2.7.2.1, 2.7.2.15
   ADP + Acetylphosphate -> ATP + Acetate + H+  (cytosol)
Subsystem: Taurine and hypotaurine metabolism

1. Superoxide:superoxide oxidoreductase, EC 1.15.1.1
   2 O2- -> O2 + H2O2  (cytosol)
Subsystem: superoxide radicals degradation

1. O-Acetyl-L-homoserine acetate-lyase (adding methanethiol), EC 2.5.1.49, 4.2.99.10
   MTTL + O-Acetyl-L-homoserine -> Acetate + L-Methionine + H+  (cytosol)
Subsystem: S-methyl-5-thio-alpha-D-ribose 1-phosphate degradation II

1. D-Glucose-6-phosphate:NADP+ 1-oxoreductase, EC 1.1.1.49
   NADP + D-glucose-6-phosphate <-> NADPH + H+ + 6-phospho-D-glucono-1-5-lactone  (cytosol)
Subsystem: pentose phosphate pathway (oxidative branch) I

1. D-Glucose:D-fructose oxidoreductase, EC 1.1.99.28
   D-Glucose + D-Fructose -> Gluconolactone + Sorbitol  (cytosol)
Subsystem: sorbitol biosynthesis II

1. Phosphoenolpyruvate:glycerone phosphotransferase, EC 2.7.1.121
   Phosphoenolpyruvate + Glycerone -> Pyruvate + Glycerone-phosphate  (cytosol)
Subsystem: glycerol degradation V

1. Choline sulfate sulfohydrolase, EC 3.1.6.6
   H2O + Choline sulfate -> Sulfate + H+ + Choline  (cytosol)
Subsystem: choline-O-sulfate degradation

1. 2,3-dihydro-2,3-dihydroxybenzoate:NAD+ oxidoreductase, EC 1.3.1.28
   NAD + 2,3-Dihydroxy-2,3-dihydrobenzoate -> NADH + H+ + 2,3-Dihydroxybenzoate  (cytosol)
Subsystem: Biosynthesis of siderophore group nonribosomal peptides

1. UDP galactose:undecaprenyl-phosphate galactose phosphotransferase, EC 2.7.8.6
   UDP-galactose + Undecaprenylphosphate <-> UMP + alpha-D-Galactosyl-diphosphoundecaprenol  (cytosol)
Subsystem: succinoglycan biosynthesis

1. D-Arabinose ketol-isomerase, EC 5.3.1.3
   D-Arabinose <-> D-Ribulose  (cytosol)
Subsystem: D-arabinose degradation II

1. 4-hydroxy-2-oxo-heptandioate succinate semialdehyde-lyase, EC 4.1.2.-
   4-Hydroxy-2-ketopimelate <-> Pyruvate + 4-Oxobutanoate  (cytosol)
Subsystem: 4-hydroxyphenylacetate degradation

1. D-Gluconate:NAD+ 5-oxidoreductase, EC 1.1.1.69
   NADH + H+ + 5-Dehydrogluconate -> NAD + GLCN  (cytosol)
2. D-Gluconate:NADP+ 5-oxidoreductase, EC 1.1.1.69
   NADPH + H+ + 5-Dehydrogluconate -> NADP + GLCN  (cytosol)
Subsystem: L-idonate degradation

1. ATP:Sedoheptulose 7-phosphate 1-phosphotransferase, EC 2.7.1.11
   ATP + Sedoheptulose7-phosphate -> ADP + Sedoheptulose 1,7-bisphosphate  (cytosol)
Subsystem: sedoheptulose bisphosphate bypass

1. Retinol:NAD+ oxidoreductase, EC 1.1.1.105, 1.1.1.1
   NADH + H+ + Retinal -> NAD + Retinol  (cytosol)
Subsystem: Retinol metabolism

1. cis-Aconitate carboxy-lyase, EC 4.1.1.6
   H+ + cis-Aconitate -> CO2 + Itaconate  (cytosol)
2. L-threo-3-Methylaspartate ammonia-lyase, EC 4.3.1.2
   L-threo-3-Methylaspartate <-> NH3 + Mesaconate  (cytosol)
Subsystem: C5-Branched dibasic acid metabolism

1. L-Aspartate-4-semialdehyde hydro-lyase (adding pyruvate and, EC 4.2.1.52
   Pyruvate + L-Aspartate4-semialdehyde -> 2 H2O + H+ + Dihydrodipicolinate  (cytosol)
Subsystem: L-lysine biosynthesis I

1. (5Z,13E)-(15S)-9alpha,11alpha,15-trihydroxyprosta-5,13-, EC 1.1.1.188
   NADPH + H+ + Prostaglandin D2 -> NADP + PGF2a  (cytosol)
Subsystem: C20 prostanoid biosynthesis

1. 3alpha,7alpha,12alpha-Trihydroxy-5beta-cholanate:NAD+, EC 1.1.1.159
   NADH + H+ + 3alpha,12alpha-Dihydroxy-7-oxo-5beta-cholanate -> NAD + Cholate  (cytosol)
Subsystem: glycocholate metabolism (bacteria)

1. Hg:NADP+ oxidoreductase, EC 1.16.1.1
   NADP + Hg -> NADPH + H+ + Hg2+  (cytosol)
Subsystem: phenylmercury acetate degradation

1. pseudotropine:NADP+ 3-oxidoreductase, EC 1.1.1.206, 1.1.1.236
   NADPH + H+ + Tropinone -> NADP + Tropine  (cytosol)
2. (E)-cinnamoyl-CoA:(R)-phenyllactate CoA-transferase, EC 2.8.3.17
   PLCT + (E)-Cinnamoyl-CoA <-> (E)-Cinnamate + (R)-Phenyllactyl-CoA  (cytosol)
Subsystem: Tropane, piperidine and pyridine alkaloid biosynthesis

1. D-Arabinonate hydro-lyase, EC 4.2.1.5
   D-Arabinonate -> H2O + 2-Dehydro-3-deoxy-D-xylonate  (cytosol)
Subsystem: superpathway of pentose and pentitol degradation

1. Cephalosporin-C acetylhdrolase, EC 3.1.1.41
   H2O + Cephalosporin C -> Acetate + H+ + Deacetylcephalosporin C  (cytosol)
2. Penicillin hydrolase, EC 3.5.2.6
   H2O + Penam -> H+ + Penicilloic acid  (cytosol)
Subsystem: Penicillin and cephalosporin biosynthesis

1. (R)-Propane-1,2-diol:NAD+ oxidoreductase, EC 1.1.1.77
   NADH + H+ + D-Lactaldehyde -> NAD + (R)-1,2-Propanediol  (cytosol)
Subsystem: methylglyoxal degradation VI

1. 3-mercaptopyruvate:cyanide sulfurtransferase, EC 2.8.1.2
   HCN + Mercaptopyruvate <-> Pyruvate + H+ + Thiocyanate  (cytosol)
Subsystem: L-cysteine degradation III

1. O3-Acetyl-L-serine acetate-lyase (adding hydrogen sulfide), EC 2.5.1.47
   O-Acetyl-L-serine + Selenide <-> Acetate + H+ + Selenocysteine  (cytosol)
Subsystem: superpathway of seleno-compound metabolism

1. D-threo-2,4-diaminopentanoate:NADP+ oxidoreductase(phosphorylating), EC 1.2.1.12, 1.4.1.12
   H2O + NADP + 2,4-Diaminopentanoate <-> NADPH + NH3 + H+ + 2-Amino-4-oxopentanoate  (cytosol)
Subsystem: D-Arginine and D-ornithine metabolism

1. dTDP-4-amino-4,6-dideoxy-D-galactose:2-oxoglutarate aminotransferase, EC 2.6.1.59, 2.6.1.33
   2-Oxoglutarate + dTDP-4-amino-4,6-dideoxy-D-galactose -> L-Glutamate + dTDP-4-oxo-6-deoxy-D-glucose  (cytosol)
2. UDP-N-acetylglucosamine:undecaprenylphosphate N-acetylglucosamine -1-phosphate transferase, EC 2.7.8.33
   UDP-N-acetylglucosamine + Undecaprenylphosphate <-> UMP + Undecaprenyl diphospho N-acetyl-glucosamine  (cytosol)
Subsystem: enterobacterial common antigen biosynthesis

1. 3-Ketolactose galactohydrolase, EC 3.2.1.23
   H2O + 3-Ketolactose -> beta-D-Glucose + 3-Keto-beta-D-galactose  (cytosol)
Subsystem: lactose degradation II

1. cis-4,5-dihydroxycyclohexa-1(6),2-diene-1,2-dicarboxylate:NAD+, EC 1.3.1.64
   NAD + Phthalate-4,5-cis-dihydrodiol -> NADH + H+ + 4,5-Dihydroxyphthalate  (cytosol)
Subsystem: Polycyclic aromatic hydrocarbon degradation

1. 2-Hydroxy-6-oxo-octa-2,4-dienoate acylhydrolase, EC 3.7.1.-
   H2O + 2-Hydroxy-6-oxo-octa-2,4-dienoate -> H+ + Propionate + Oxopent-4-enoate  (cytosol)
2. rxn03796, EC 2.3.1.16, 2.3.1.-
   CoA + Benzoyl acetyl-CoA -> Acetyl-CoA + Benzoyl-CoA  (cytosol)
Subsystem: Ethylbenzene degradation

1. UDP-N-acetyl-D-mannosamine:N-acetyl-beta-D-, EC 2.4.1.187
   UDP-N-acetyl-D-mannosamine + Undecaprenyl diphospho N-acetyl-glucosamine <-> UDP + N-Acetyl-beta-D-mannosaminyl-1,4-N-acetyl-D- glucosaminyldiphosphoundecaprenol  (cytosol)
Subsystem: poly(ribitol phosphate) wall teichoic acid biosynthesis I (B. subtilis)

1. (S)-3-Hydroxybutanoyl-CoA:NADP+ oxidoreductase, EC 1.1.1.157
   NADPH + H+ + Acetoacetyl-CoA -> NADP + 3-Hydroxybutanoyl-CoA  (cytosol)
Subsystem: acetyl-CoA fermentation to butanoate II

1. FMNH2:NAD+ oxidoreductase, EC 1.5.1.29
   NADH + FMN + H+ -> NAD + FMNH2  (cytosol)
2. FMNH2:NADP+ oxidoreductase, EC 1.5.1.29
   NADPH + FMN + H+ -> NADP + FMNH2  (cytosol)
Subsystem: Butirosin and neomycin biosynthesis

1. S-adenosyl-L-methionine:24-methylenelophenol C-methyltransferase, EC 2.1.1.143
   S-Adenosyl-L-methionine + 24-Methylene lophenol -> S-Adenosyl-homocysteine + H+ + 24-Ethylidene lophenol  (cytosol)
Subsystem: Steroid biosynthesis

1. 2-Hydroxy-5-methyl-cis,cis-muconic-semialdehyde formylhydrolase, EC 3.7.1.9
   H2O + 2-Hydroxy-5-methyl-cis,cis-muconic semialdehyde -> Formate + H+ + 2-Hydroxy-cis-hex-2,4-dienoate  (cytosol)
Subsystem: Xylene degradation

1. Aldehyde:NAD+ oxidoreductase, EC 1.2.1.3
   H2O + NAD + Perillaldehyde -> NADH + 2 H+ + Perillic acid  (cytosol)
2. 4-isopropenyl-7-methyloxepan-2-one lactonohydrolase, EC 3.1.1.83
   H2O + (4S,7R)-4-Isopropenyl-7-methyl-2-oxo-oxepanone -> (3S)-6-Hydroxy-3-isopropenyl-heptanoate  (cytosol)
Subsystem: Limonene and pinene degradation

1. rxn04288, EC 2.6.1.-
   2-Oxoglutarate + dTDP-3-amino-3,4,6-trideoxy-D-glucose -> L-Glutamate + dTDP-3-oxo-4,6-dideoxy-D-glucose  (cytosol)
2. dTDP-4-oxo-2,6-dideoxy-D-glucose:NADP+ 3-oxidoreductase, EC 1.1.1.-
   NADPH + H+ + dTDP-3,4-dioxo-2,6-dideoxy-D-glucose <-> NADP + dTDP-4-oxo-2,6-dideoxy-D-glucose  (cytosol)
Subsystem: Polyketide sugar unit biosynthesis

1. vestitone:NADP+ oxidoreductase, EC 1.3.1.45
   NADPH + H+ + 2'-Hydroformononetin <-> NADP + Vestitone  (cytosol)
Subsystem: Isoflavonoid biosynthesis

1. sedoheptulose-7-phosphate:D-glyceraldehyde-3-phosphate, EC 2.2.1.1
   ribose-5-phosphate + Aminofructose 6-phosphate -> Sedoheptulose7-phosphate + Iminoerythrose 4-phosphate  (cytosol)
2. rxn04447
   NADH + H+ + UDP-3-ketoglucose -> NAD + UDP-glucose  (cytosol)
Subsystem: Biosynthesis of ansamycins

1. rxn04480
   H+ + Pyridoxamine phosphate + dTDP 1-ester with (6R)-5,6-dihydro-4-hydroxy-6-methyl-5-oxo-2H-pyran <-> Pyridoxal phosphate + dTDP-3-amino-2,3,6-trideoxy-D-threo-hexopyranos-4-ulose  (cytosol)
2. rxn04476
   S-Adenosyl-L-methionine + dTDP-3-amino-2,3,6-trideoxy-D-threo-hexopyranos-4-ulose -> S-Adenosyl-homocysteine + H+ + dTDP-3-amino-2,3,6-trideoxy-C-methyl-D-erythro-hexopyranos-4-ulose  (cytosol)
Subsystem: Biosynthesis of vancomycin group antibiotics

1. aryl-ester hydrolase, EC 3.1.1.2
   Acetate + Quinol -> H2O + 4-Hydroxyphenylacetate  (cytosol)
Subsystem: Bisphenol degradation

1. alcohol:NAD+ oxidoreductase, EC 1.1.1.1
   NADH + H+ + 1-Naphthaldehyde -> NAD + 1-Naphthalenemethanol  (cytosol)
2. alcohol:NAD+ oxidoreductase, EC 1.1.1.1
   NADH + H+ + 2-Naphthaldehyde -> NAD + (2-Naphthyl)methanol  (cytosol)
Subsystem: Naphthalene degradation

1. S-adenosyl-L-methionine:precorrin-1 C-methyltransferase, EC 2.1.1.107
   S-Adenosyl-homocysteine + H+ + Precorrin 2 -> S-Adenosyl-L-methionine + Precorrin 1  (cytosol)
2. S-adenosyl-L-methionine:uroporphyrinogen-III C-methyltransferase, EC 2.1.1.107
   S-Adenosyl-homocysteine + H+ + Precorrin 1 -> S-Adenosyl-L-methionine + UroporphyrinogenIII  (cytosol)
Subsystem: adenosylcobalamin biosynthesis II (aerobic)

1. S-adenosyl-L-methionine:sarcosine N-methyltransferase, EC 2.1.1.156, 2.1.1.157
   S-Adenosyl-L-methionine + Sarcosine -> S-Adenosyl-homocysteine + H+ + Dimethylglycine  (cytosol)
2. S-adenosyl-L-methionine:N,N-dimethylglycine N-methyltransferase, EC 2.1.1.157
   S-Adenosyl-homocysteine + H+ + BET -> S-Adenosyl-L-methionine + Dimethylglycine  (cytosol)
Subsystem: glycine betaine biosynthesis IV (from glycine)

1. 2-alpha-D-glucosyl-D-glucose:phosphate beta-D-glucosyltransferase, EC 2.4.1.230
   Phosphate + H+ + 2-alpha-D-Glucosyl-D-glucose <-> D-Glucose + beta-D-Glucose 1-phosphate  (cytosol)
Subsystem: kojibiose degradation

1. fatty-acid--CoA ligase (tetradecanoate), EC 6.2.1.3
   ATP + CoA + H+ + Myristic acid -> PPi + AMP + Myristoyl-CoA  (cytosol)
Subsystem: long-chain fatty acid activation

1. Hydrogen:NAD+ oxidoreductase, EC 1.12.1.2
   NAD + H2 -> NADH + H+  (cytosol)
Subsystem: hydrogen oxidation II (aerobic, NAD)

1. GDPmannose:dolichyl-phosphate O-beta-D-mannosyltransferase, EC 2.4.1.83
   GDP-mannose + Dolichyl phosphate <-> GDP + Dolichyl phosphate D-mannose  (cytosol)
Subsystem: N-Glycan biosynthesis

1. S-(5-deoxy-D-ribos-5-yl)-L-homocysteine homocysteine-lyase, EC 4.4.1.21
   S-Ribosylhomocysteine -> Homocysteine + 4-5-dihydroxy-2-3-pentanedione  (cytosol)
Subsystem: S-adenosyl-L-methionine cycle I

1. Acetyl-CoA:1-alkyl-sn-glycero-3-phosphate 2-O-acetyltransferase, EC 2.3.1.51
   Acyl-CoA + 1-Alkyl-sn-glycero-3-phosphate -> CoA + 2-Acyl-1-alkyl-sn-glycero-3-phosphate  (cytosol)
2. Lysoplasmalogen ethanolamine phosphohydrolase, EC 3.1.4.-
   H2O + H+ + 1-Alkenylglycerophosphoethanolamine -> Phosphoethanolamine + 1-(1-Alkenyl)-sn-glycerol  (cytosol)
Subsystem: Ether lipid metabolism

1. D-Galactosyl-N-acetyl-D-galactosaminyl-(N-acetylneuraminyl)-D-, EC 3.2.1.23
   H2O + GM1 -> Galactose + GM2  (cytosol)
2. N-Acetyl-D-galactosaminyl-(N-acetylneuraminyl)-D-galactosyl-D-, EC 3.2.1.52
   H2O + GM2 -> N-Acetyl-D-chondrosamine + GM3  (cytosol)
Subsystem: Glycosphingolipid biosynthesis - ganglio series

1. hydrogen:NADP+ oxidoreductase, EC 1.12.1.2
   NADP + H2 -> NADPH + H+  (cytosol)
Subsystem: hydrogen oxidation III (anaerobic, NADP)

1. rxn07456, EC 6.3.5.5
   2 ATP + NH3 + H2CO3 -> 2 ADP + Phosphate + H+ + Carbamoylphosphate  (cytosol)
Subsystem: UREA CYCLE

1. 2-trans,6-trans-farnesyl-diphosphate diphosphate-lyase, EC 4.2.3.22
   H2O + Farnesyldiphosphate <-> PPi + Germacradienol  (cytosol)
2. 2-trans,6-trans-farnesyl-diphosphate diphosphate-lyase, EC 4.2.3.22
   Farnesyldiphosphate <-> PPi + (-)-Germacrene D  (cytosol)
Subsystem: Sesquiterpenoid and triterpenoid biosynthesis

1. D-Ala-D-Ala dipeptidase, EC 3.4.13.22, 3.4.17.14
   H2O + Ala-Ala <-> 2 D-Alanine  (cytosol)
Subsystem: vancomycin resistance I

1. ATP:lipoate adenylyltransferase, EC 2.7.7.63
   ATP + H+ + Lipoate <-> PPi + Lipoyl-AMP  (cytosol)
2. rxn07585, EC 2.7.7.63
   Lipoyl-AMP + Apoprotein -> AMP + H+ + Protein N6-(lipoyl)lysine  (cytosol)
Subsystem: Lipoic acid metabolism

1. 2-Oxogluterate dehydrogenase, EC 1.2.4.2, 1.8.1.4, 2.3.1.61
   NAD + CoA + 2-Oxoglutarate -> NADH + CO2 + Succinyl-CoA  (cytosol)
Subsystem: superpathway of cytosolic glycolysis (plants), pyruvate dehydrogenase and TCA cycle

1. enoyl-[acyl-carrier-protein] reductase (NADH) (n-C16:0), EC 1.3.1.9
   NADH + H+ + (2E)-Hexadecenoyl-[acp] -> NAD + Palmitoyl-ACP  (cytosol)
Subsystem: superpathway of fatty acid biosynthesis II (plant)

1. ketol-acid reductoisomerase (2-Acetolactate), EC 1.1.1.86
   NADPH + H+ + 2-Aceto-2-hydroxybutanoate -> NADP + 2,3-Dihydroxy-3-methylvalerate  (cytosol)
Subsystem: superpathway of branched chain amino acid biosynthesis

1. Spermidine acetyltransferase, EC 2.3.1.57
   Acetyl-CoA + Spermidine -> CoA + H+ + N1-Acetylspermidine  (cytosol)
Subsystem: spermine and spermidine degradation I

1. stearoyl-glycerol-3-phosphate O-acyltransferase, EC 2.3.1.15
   Glycerol-3-phosphate + strcoa -> CoA + 1-octadecanoyl-sn-glycerol 3-phosphate  (cytosol)
Subsystem: superpathway of phospholipid biosynthesis I (bacteria)

1. rxn11510, EC 2.7.1.-
   ATP + fructoselysine -> ADP + Fructoselysine 6-phosphate  (cytosol)
Subsystem: fructoselysine and psicoselysine degradation

1. beta-D-glucuronoside glucuronosohydrolase, EC 3.2.1.31
   H2O + Luteolin 7-O-[beta-D-glucuronosyl-(1->2)-beta-D-glucuronide]-4'-O-beta-D- glucuronide -> Glucuronate + Luteolin 7-O-beta-D-diglucuronide  (cytosol)
Subsystem: Flavone and flavonol biosynthesis

1. 1,5-anhydro-D-mannitol:NADP+ oxidoreductase, EC 1.1.1.292
   NADPH + H+ + 1,5-Anhydro-D-fructose -> NADP + 1,5-Anhydro-D-mannitol  (cytosol)
Subsystem: 1,5-anhydrofructose degradation

1. 11-epi-Prostaglandin F2alpha:NADP+ 11-oxidoreductase, EC 1.1.1.188
   NADPH + H+ + Prostaglandin D2 -> NADP + 11-epi-PGF2a  (cytosol)
Subsystem: Arachidonic acid metabolism

1. Glutathione S-transferase, EC 2.5.1.18
   GSH + R-CN <-> H+ + HCN + R-S-Glutathione  (cytosol)
Subsystem: Fluorobenzoate degradation

1. S-sulfanylglutathione:oxygen oxidoreductase, EC 1.13.11.18
   H2O + O2 + S-Sulfanylglutathione -> GSH + Sulfite  (cytosol)
Subsystem: sulfide oxidation III (persulfide dioxygenase)

1. 2-dehydro-L-idonate:NADP+ 5-oxidoreductase, EC 1.1.1.274
   NADP + L-Sorbosonate <-> NADPH + H+ + 2,5-diketo-D-gluconate  (cytosol)
Subsystem: ketogluconate metabolism

1. ATP synthase (four protons for one ATP) (periplasm), EC 3.6.3.14, 7.1.2.2
   ADP [cytosol] + Phosphate [cytosol] + 4 H+ [extracellularC] -> H2O [cytosol] + ATP [cytosol] + 3 H+ [cytosol]
Subsystem: ATP biosynthesis

1. 4-Methyl-2-oxopentanoate:NAD+ oxidoreductase, EC 1.2.1.25
   ADP + Phosphate + Isovaleryl-CoA -> ATP + CoA + Isovaleric acid  (cytosol)
Subsystem: L-leucine degradation I